# OXT
Organism: Homo sapiens
Evidence: text mining, prediction, high-throughput screens or automatic expansion of pathway diagrams; not curated as such by hand
Identifier: P01178
Protein name: Oxytocin-neurophysin 1 proprotein

Text-mined or predicted regulation:
- CEBPB (CCAAT/enhancer-binding protein beta) induces transcription of OXT [ExTRI; PMID 11250916]
- NCOA1 (Nuclear receptor coactivator 1) induces transcription of OXT [ExTRI; PMID 22434086]
- NR0B1 (Nuclear receptor subfamily 0 group B member 1) induces transcription of OXT [ExTRI; PMID 9607816]
- NR2F6 (Nuclear receptor subfamily 2 group F member 6) represses transcription of OXT [ExTRI, GEREDB; PMID 9343308]
- POU3F1 (POU domain, class 3, transcription factor 1) induces transcription of OXT [ExTRI, RegNetwork, TRED, DoRothEA confidence D; PMID 8713948]
- POU3F2 (POU domain, class 3, transcription factor 2) induces transcription of OXT [ExTRI, RegNetwork, TRED, DoRothEA confidence D; PMID 8713948]
- POU3F3 (POU domain, class 3, transcription factor 3) induces transcription of OXT [ExTRI; PMID 8713948]
- POU3F4 (POU domain, class 3, transcription factor 4) induces transcription of OXT [ExTRI; PMID 8713948]
- SIM1 (Single-minded homolog 1) induces transcription of OXT [GEREDB; PMID 20220015]
- Transcription factors without a cited paper, each regulates transcription of OXT: ATF1, JUN [RegNetwork, TRED, DoRothEA confidence D]; CEBPA, CTCF, HNF4A, STAT1, TAL1 [PAZAR, DoRothEA confidence D]